MapMan bin: Lipid metabolism > galactolipid and sulfolipid biosynthesis
Species: Calamus simplicifolius
Database: MapMan bin assignment (PLAZA 5.0)
Identifier: 5.3
Parent bin: Lipid metabolism
Child terms with annotated genes: Lipid metabolism > galactolipid and sulfolipid biosynthesis > phosphatidate phosphatase (10); Lipid metabolism > galactolipid and sulfolipid biosynthesis > monogalactosyldiacylglycerol synthase (MGD) (9); Lipid metabolism > galactolipid and sulfolipid biosynthesis > digalactosyldiacylglycerol synthase (DGD) (5); Lipid metabolism > galactolipid and sulfolipid biosynthesis > galactolipid galactosyltransferase (SFR2) (1); Lipid metabolism > galactolipid and sulfolipid biosynthesis > plastidial UDP-glucose pyrophosphorylase (1); Lipid metabolism > galactolipid and sulfolipid biosynthesis > UDP-sulfoquinovose synthase (1); Lipid metabolism > galactolipid and sulfolipid biosynthesis > UDP-sulfoquinovose:DAG sulfoquinovosyltransferase (6)

Lipid metabolism > galactolipid and sulfolipid biosynthesis > phosphatidate phosphatase (10):
CALSI_Maker00030070, CALSI_Maker00049477, CALSI_Maker00021781, CALSI_Maker00038411, CALSI_Maker00033424, CALSI_Maker00036660, CALSI_Maker00019636, CALSI_Maker00007671, CALSI_Maker00032100, CALSI_Maker00049493

Lipid metabolism > galactolipid and sulfolipid biosynthesis > monogalactosyldiacylglycerol synthase (MGD) (9):
CALSI_Maker00001443, CALSI_Maker00015029, CALSI_Maker00029055, CALSI_Maker00011042, CALSI_Maker00041179, CALSI_Maker00010547, CALSI_Maker00010045, CALSI_Maker00018383, CALSI_Maker00012324

Lipid metabolism > galactolipid and sulfolipid biosynthesis > digalactosyldiacylglycerol synthase (DGD) (5):
CALSI_Maker00017450, CALSI_Maker00025354, CALSI_Maker00004848, CALSI_Maker00038731, CALSI_Maker00013968

Lipid metabolism > galactolipid and sulfolipid biosynthesis > galactolipid galactosyltransferase (SFR2) (1):
CALSI_Maker00037250

Lipid metabolism > galactolipid and sulfolipid biosynthesis > plastidial UDP-glucose pyrophosphorylase (1):
CALSI_Maker00010562

Lipid metabolism > galactolipid and sulfolipid biosynthesis > UDP-sulfoquinovose synthase (1):
CALSI_Maker00018439

Lipid metabolism > galactolipid and sulfolipid biosynthesis > UDP-sulfoquinovose:DAG sulfoquinovosyltransferase (6):
CALSI_Maker00029912, CALSI_Maker00015326, CALSI_Maker00047992, CALSI_Maker00015905, CALSI_Maker00045345, CALSI_Maker00015325
